# D-Amino acid metabolism - Pseudomonas koreensis
KEGG pathway pkr00470
Organism: Pseudomonas koreensis (Prokaryotes > Bacteria > other Gammaproteobacteria > Pseudomonas)
Projected from a reference pathway through KEGG orthologs, so not all of it need apply to this organism.
Class: Metabolism > Metabolism of other amino acids

Hydroxyproline degradation, trans-4-hydroxy-L-proline => 2-oxoglutarate (module M00948, complete in this genome)
(1) Hydroxyproline <=> cis-4-Hydroxy-D-proline (R03296, EC 5.1.1.8). Catalysed by 4-hydroxyproline epimerase: AYO71_13765.
(2) cis-4-Hydroxy-D-proline => 1-Pyrroline-4-hydroxy-2-carboxylate. cis-4-Hydroxy-D-proline + Acceptor <=> 1-Pyrroline-4-hydroxy-2-carboxylate + Reduced acceptor (R11428, EC 1.5.99.-). Catalysed by D-hydroxyproline dehydrogenase: AYO71_13750.
(3) 1-Pyrroline-4-hydroxy-2-carboxylate => 2,5-Dioxopentanoate. 1-Pyrroline-4-hydroxy-2-carboxylate + H2O <=> 2,5-Dioxopentanoate + Ammonia (R02280, EC 3.5.4.22). Catalysed by 1-pyrroline-4-hydroxy-2-carboxylate deaminase: AYO71_13760.
(4) 2,5-Dioxopentanoate => 2-Oxoglutarate. 2,5-Dioxopentanoate + NADP+ + H2O <=> 2-Oxoglutarate + NADPH + H+ (R00264, EC 1.2.1.26). Catalysed by 2,5-dioxopentanoate dehydrogenase: AYO71_13755, AYO71_18130.

D-Arginine racemization, D-arginine => L-arginine (module M00947, complete in this genome)
(1) D-Arginine => 5-Guanidino-2-oxopentanoate. D-Arginine + Acceptor + H2O <=> 5-Guanidino-2-oxopentanoate + Ammonia + Reduced acceptor (R11018, EC 1.4.99.6). Catalysed by D-arginine dehydrogenase: AYO71_07585.
(2) 5-Guanidino-2-oxopentanoate => L-Arginine. 5-Guanidino-2-oxopentanoate + NADH + H+ + Ammonia <=> L-Arginine + NAD+ + H2O (R11031, EC 1.4.1.25). Catalysed by L-arginine dehydrogenase: AYO71_07590. Alternatively: 5-Guanidino-2-oxopentanoate + NADPH + H+ + Ammonia <=> L-Arginine + NADP+ + H2O (R11032, EC 1.4.1.25). Catalysed by L-arginine dehydrogenase: AYO71_07590.

Further reactions
  L-Arginine <=> D-Arginine (R00567, EC 5.1.1.10). Catalysed by amino-acid racemase: AYO71_15830.
  L-Alanine <=> D-Alanine (R00401, EC 5.1.1.1). Catalysed by alanine racemase: alr (AYO71_00985).
  D-Alanine => D-Alanyl-D-alanine. ATP + 2 D-Alanine <=> ADP + Orthophosphate + D-Alanyl-D-alanine (R01150, EC 6.3.2.4). Catalysed by D-alanine-D-alanine ligase: AYO71_25240.
  L-Glutamine <=> D-Glutamine (R00579, EC 5.1.1.10). Catalysed by amino-acid racemase: AYO71_15830.
  D-Glutamine => D-Glutamate. D-Glutamine + H2O <=> D-Glutamate + Ammonia (R01579, EC 3.5.1.2, 3.5.1.38). Catalysed by glutaminase: AYO71_18685; glutamin-(asparagin-)ase: AYO71_12555.
  D-Glutamate => UDP-N-acetylmuramoyl-L-alanyl-D-glutamate. ATP + UDP-N-acetylmuramoyl-L-alanine + D-Glutamate <=> ADP + Orthophosphate + UDP-N-acetylmuramoyl-L-alanyl-D-glutamate (R02783, EC 6.3.2.9). Catalysed by UDP-N-acetylmuramoylalanine--D-glutamate ligase: murD (AYO71_25260).
  L-Glutamate <=> D-Glutamate (R00260, EC 5.1.1.3). Catalysed by glutamate racemase: AYO71_25605.
  L-Serine <=> D-Serine (R00589, EC 5.1.1.10). Catalysed by amino-acid racemase: AYO71_15830.
  D-Serine <=> Pyruvate. D-Serine <=> Pyruvate + Ammonia (R00221, EC 4.3.1.18). Catalysed by D-serine dehydratase: AYO71_14990.
  L-Ornithine <=> D-Ornithine (R00672, EC 5.1.1.10). Catalysed by amino-acid racemase: AYO71_15830.
  D-Phenylalanine => Phenylpyruvate. D-Phenylalanine + H2O + Quinone <=> Phenylpyruvate + Ammonia + Hydroquinone (R01374, EC 1.4.5.1). Catalysed by D-amino-acid dehydrogenase: AYO71_00975.
  L-Cysteine <=> D-Cysteine (R00903, EC 5.1.1.10). Catalysed by amino-acid racemase: AYO71_15830.
  D-Cysteine => Pyruvate. D-Cysteine + H2O <=> Hydrogen sulfide + Ammonia + Pyruvate (R01874, EC 4.4.1.15). Catalysed by D-cysteine desulfhydrase: AYO71_04015.
  LL-2,6-Diaminoheptanedioate <=> meso-2,6-Diaminoheptanedioate (R02735, EC 5.1.1.7). Catalysed by diaminopimelate epimerase: AYO71_01120, AYO71_20825.
  meso-2,6-Diaminoheptanedioate => L-Lysine. meso-2,6-Diaminoheptanedioate <=> L-Lysine + CO2 (R00451, EC 4.1.1.20). Catalysed by diaminopimelate decarboxylase: AYO71_01125.
  L-Lysine <=> D-Lysine (R00460, EC 5.1.1.10). Catalysed by amino-acid racemase: AYO71_15830.

Compounds on the reference map, across all species
Pyruvate; L-Glutamate; 2-Oxoglutarate; Oxaloacetate; Glycine; L-Alanine; L-Lysine; L-Aspartate; L-Arginine; L-Glutamine; L-Serine; L-Methionine; L-Ornithine; L-Phenylalanine; Acetaldehyde; L-Cysteine; D-Alanine; Putrescine; L-Histidine; L-Proline; Phenylpyruvate; L-Threonine; D-Glutamate; D-Aspartate; 5-Aminopentanoate; 2,5-Dioxopentanoate; D-Ornithine; N-Acetyl-L-glutamate; LL-2,6-Diaminoheptanedioate; meso-2,6-Diaminoheptanedioate; UDP-N-acetylmuramoyl-L-alanyl-D-glutamate; D-Lysine; D-Serine; D-Proline; D-Arginine; D-Cysteine; D-Glutamine; D-Threonine; D-Methionine; D-Alanyl-D-alanine; 5-Amino-2-oxopentanoic acid; Hydroxyproline; 4-Methylthio-2-oxobutanoic acid; Bacitracin; Cadaverine; D-Lombricine; 5-Oxo-D-proline; D-Phenylalanine; N-Phospho-D-lombricine; 6-Amino-2-oxohexanoate; 2-Amino-4-oxopentanoic acid; cis-4-Hydroxy-D-proline; 1-Pyrroline-2-carboxylate; 5-Guanidino-2-oxopentanoate; 5-D-Glutamyl-D-glutamyl-peptide; (2R,4S)-2,4-Diaminopentanoate; O-D-Alanyl-poly(ribitol phosphate); 1-Pyrroline-4-hydroxy-2-carboxylate; D-Alanyl-alanyl-poly(glycerolphosphate); (2R,5S)-2,5-Diaminohexanoate; N-Acetyl-D-phenylalanine; 2-Amino-5-oxohexanoate; Linatine; 2-Oxo-4-hydroxy-5-aminovalerate; Pyrrole-2-carboxylate; D-Histidine; Staphylopine; (2S)-2-Amino-4-{[(1R)-1-carboxy-2-(1H-imidazol-4-yl)ethyl]amino}butanoate; N-Acetyl-D-glutamate

Modules complete in this genome
  D-Arginine racemization, D-arginine => L-arginine (M00947)
  Hydroxyproline degradation, trans-4-hydroxy-L-proline => 2-oxoglutarate (M00948)

Related pathways
  Glycolysis / Gluconeogenesis; Citrate cycle (TCA cycle); Alanine, aspartate and glutamate metabolism; Glycine, serine and threonine metabolism; Cysteine and methionine metabolism; Lysine biosynthesis; Lysine degradation; Arginine and proline metabolism; Histidine metabolism; Phenylalanine metabolism; Peptidoglycan biosynthesis; Pyruvate metabolism
